Solute transport > carrier-mediated transport > ZIP family
Spirodela polyrhiza, MapMan bin assignment (MapMan store resource 545)

Identifier: 24.2.11
Parent bin: Solute transport > carrier-mediated transport
Child terms with annotated genes: Solute transport > carrier-mediated transport > ZIP family > metal cation transporter (ZIP) (9); Solute transport > carrier-mediated transport > ZIP family > metal cation transporter (ZIP13) (1); Solute transport > carrier-mediated transport > ZIP family > metal cation transporter (IAR) (1); Solute transport > carrier-mediated transport > ZIP family > metal cation transporter (ZTP) (1)

Solute transport > carrier-mediated transport > ZIP family > metal cation transporter (ZIP) (9):
- spipo0g0040100
- spipo0g0040200
- spipo0g0042600
- spipo21g0026400
- spipo22g0038300
- spipo23g0038600
- spipo5g0044500
- spipo5g0044700
- spipo8g0018100

Solute transport > carrier-mediated transport > ZIP family > metal cation transporter (ZIP13) (1):
spipo22g0023600

Solute transport > carrier-mediated transport > ZIP family > metal cation transporter (IAR) (1):
spipo2g0018700

Solute transport > carrier-mediated transport > ZIP family > metal cation transporter (ZTP) (1):
- spipo12g0033400
